# cbln2
Organism: Xenopus tropicalis

Receptors in cell-cell communication lists:
1. grid2: listed by ConnectomeDB2025; inferred from the human pair; PMID 22117778
2. nrxn1: listed by ConnectomeDB2025; inferred from the human pair; PMID 36205393
3. nrxn3: listed by ConnectomeDB2025; inferred from the human pair; PMID 36205393